Pathway: Chlorocyclohexane and chlorobenzene degradation - Tautonia plasticadhaerens
KEGG pathway tpla00361
Organism: Tautonia plasticadhaerens (Prokaryotes > Bacteria > Planctomycetota > Tautonia)
Projected from a reference pathway through KEGG orthologs, so not all of it need apply to this organism.
Class: Metabolism > Xenobiotics biodegradation and metabolism

Reactions
  2,5-Dichloro-carboxymethylenebut-2-en-4-olide => 2,5-Dichloro-4-oxohex-2-enedioate. 2,5-Dichloro-carboxymethylenebut-2-en-4-olide + H2O <=> 2,5-Dichloro-4-oxohex-2-enedioate (R06835, EC 3.1.1.45). Catalysed by carboxymethylenebutenolidase: clcD_1 (ElP_21240), clcD_2 (ElP_34380).
  Chloroacetic acid => Glycolate. Chloroacetic acid + H2O <=> Glycolate + Hydrochloric acid (R05287, EC 3.8.1.2). Catalysed by 2-haloacid dehalogenase: hadL (ElP_54440).
  cis-2-Chloro-4-carboxymethylenebut-2-en-1,4-olide => 2-Chloromaleylacetate. cis-2-Chloro-4-carboxymethylenebut-2-en-1,4-olide + H2O <=> 2-Chloromaleylacetate (R05511, EC 3.1.1.45). Catalysed by carboxymethylenebutenolidase: clcD_1, clcD_2.
  trans-4-Carboxymethylenebut-2-en-4-olide => 2-Maleylacetate. trans-4-Carboxymethylenebut-2-en-4-olide + H2O <=> 2-Maleylacetate (R06838, EC 3.1.1.45). Catalysed by carboxymethylenebutenolidase: clcD_1, clcD_2.
  cis-4-Carboxymethylenebut-2-en-4-olide => 2-Maleylacetate. cis-4-Carboxymethylenebut-2-en-4-olide + H2O <=> 2-Maleylacetate (R03893, EC 3.1.1.45). Catalysed by carboxymethylenebutenolidase: clcD_1, clcD_2.
  Protoanemonin => cis-Acetylacrylate. Protoanemonin + H2O <=> cis-Acetylacrylate (R05510, EC 3.1.1.45). Catalysed by carboxymethylenebutenolidase: clcD_1, clcD_2.
  2,3,5-Trichlorodienelactone => 2,3,5-Trichloromaleylacetate. 2,3,5-Trichlorodienelactone + H2O <=> 2,3,5-Trichloromaleylacetate (R09136, EC 3.1.1.45). Catalysed by carboxymethylenebutenolidase: clcD_1, clcD_2.
